A KEGG organism pathway
Organism: Cebidichthys violaceus (monkeyface prickleback) (Eukaryotes > Animals > Fishes > other Teleostei)
The steps and any description are KEGG's general ones. This genome's genes are matched to them by orthology.

## Reaction sequence 1
1) Dolichyl phosphate D-mannose + [Protein]-L-serine => (Man)1 (Ser/Thr)1. Dolichyl phosphate D-mannose + [Protein]-L-serine <=> Dolichyl phosphate + G13027 (R07620, EC 2.4.1.109). Catalysed by dolichyl-phosphate-mannose-protein mannosyltransferase: pomt1 (137866835), pomt2 (137880478).
2) (Man)1 (Ser/Thr)1 => (GlcNAc)1 (Man)1 (Ser/Thr)1. UDP-N-acetyl-D-glucosamine + G13027 <=> UDP + G13087 (R11407, EC 2.4.1.312). Catalysed by protein O-mannose beta-1,4-N-acetylglucosaminyltransferase: pomgnt2 (137891549).
3) (GlcNAc)1 (Man)1 (Ser/Thr)1 => O-mannose core M3. G13087 + UDP-N-acetyl-D-galactosamine <=> O-mannose core M3 + UDP (R12292, EC 2.4.1.313). Catalysed by beta-1,3-N-acetylgalactosaminyltransferase 2: b3galnt2 (137883622).
4) O-mannose core M3 => Phospho-core M3. O-mannose core M3 + ATP <=> Phospho-core M3 + ADP (R12293, EC 2.7.1.183). Catalysed by glycoprotein-mannosyl O6-kinase: pomk (137868810).
5) New starting compound: CTP + D-Ribitol 5-phosphate => CDP-ribitol. CTP + D-Ribitol 5-phosphate <=> Diphosphate + CDP-ribitol (R02921, EC 2.7.7.40). Catalysed by D-ribitol-5-phosphate cytidylyltransferase: crppa (137891008).
6) CDP-ribitol + Phospho-core M3 => (GalNAc)1 (GlcNAc)1 (Man)1 (Rib-ol)1 (P)2 (Ser/Thr)1. Phospho-core M3 + CDP-ribitol <=> G13093 + CMP (R12294, EC 2.7.8.-). Catalysed by fukutin: fktn (137868151).
7) (GalNAc)1 (GlcNAc)1 (Man)1 (Rib-ol)1 (P)2 (Ser/Thr)1 => (GalNAc)1 (GlcNAc)1 (Man)1 (Rib-ol)2 (P)3 (Ser/Thr)1. G13093 + CDP-ribitol <=> G13094 + CMP (R12295, EC 2.7.8.-). Catalysed by fukutin-related protein: fkrp (137872773).
8) (GalNAc)1 (GlcNAc)1 (Man)1 (Rib-ol)2 (P)3 (Ser/Thr)1 => (GalNAc)1 (GlcNAc)1 (Man)1 (Rib-ol)2 (Xyl)1 (P)3 (Ser/Thr)1. UDP-D-xylose + G13094 <=> UDP + G13095 (R12244, EC 2.4.2.61). Catalysed by alpha-dystroglycan beta1,4-xylosyltransferase: rxylt1 (137881866).
9) (GalNAc)1 (GlcNAc)1 (Man)1 (Rib-ol)2 (Xyl)1 (P)3 (Ser/Thr)1 => (GalNAc)1 (GlcA)1 (GlcNAc)1 (Man)1 (Rib-ol)2 (Xyl)1 (P)3 (Ser/Thr)1. G13095 + UDP-D-glucuronate <=> G13096 + UDP (R12296, EC 2.4.1.-). Catalysed by beta-1,4-glucuronyltransferase 1: b4gat1 (137886013).
10) (GalNAc)1 (GlcA)1 (GlcNAc)1 (Man)1 (Rib-ol)2 (Xyl)1 (P)3 (Ser/Thr)1 => (GalNAc)1 (GlcA)1 (GlcNAc)1 (Man)1 (Rib-ol)2 (Xyl)2 (P)3 (Ser/Thr)1. G13096 + UDP-D-xylose <=> G13097 + UDP (R12297, EC 2.4.2.-). Catalysed by glycosyltransferase-like protein LARGE: large1 (137877330).
11) (GalNAc)1 (GlcA)1 (GlcNAc)1 (Man)1 (Rib-ol)2 (Xyl)2 (P)3 (Ser/Thr)1 => (GalNAc)1 (GlcA)2 (GlcNAc)1 (Man)1 (Rib-ol)2 (Xyl)2 (P)3 (Ser/Thr)1. G13097 + UDP-D-glucuronate <=> G13098 + UDP (R12298, EC 2.4.1.-). Catalysed by glycosyltransferase-like protein LARGE: large1.

## Further reactions
- (Man)1 (Ser/Thr)1 => (GlcNAc)1 (Man)1 (Ser/Thr)1. UDP-N-acetyl-D-glucosamine + G13027 <=> UDP + G13026 (R07619, EC 2.4.1.-). Catalysed by beta-1,2-N-acetylglucosaminyltransferase: pomgnt1 (137883518).

## Other genes on the map
- 137870238: galactosylgalactosylxylosylprotein 3-beta-glucuronosyltransferase 1 isoform X1 [K00735; EC 2.4.1.135]
- 137880154: galactosylgalactosylxylosylprotein 3-beta-glucuronosyltransferase 1-like [K00735; EC 2.4.1.135]
- st3gal3a (137870478): (RefSeq) ST3 beta-galactoside alpha-2,3-sialyltransferase 3a [K00781; EC 2.4.3.6]
- 137866523: 4-galactosyl-N-acetylglucosaminide 3-alpha-L-fucosyltransferase 9-like isoform X1 [K03663; EC 2.4.1.152]
- 137877052: 4-galactosyl-N-acetylglucosaminide 3-alpha-L-fucosyltransferase 9-like [K03663; EC 2.4.1.152]
- fut9a (137877802): (RefSeq) 4-galactosyl-N-acetylglucosaminide 3-alpha-L-fucosyltransferase 9 [K03663; EC 2.4.1.152]
- 137881278: 4-galactosyl-N-acetylglucosaminide 3-alpha-L-fucosyltransferase 9-like [K03663; EC 2.4.1.152]
- 137871617: beta-1,4-galactosyltransferase 1-like [K07966; EC 2.4.1.22, 2.4.1.90, 2.4.1.38, 2.4.1.-]
- 137875085: beta-1,4-galactosyltransferase 1-like [K07966; EC 2.4.1.22, 2.4.1.90, 2.4.1.38, 2.4.1.-]
- b4galt2 (137892470): (RefSeq) beta-1,4-galactosyltransferase 2 [K07967; EC 2.4.1.22, 2.4.1.90, 2.4.1.38, 2.4.1.-]
- b4galt3 (137889497): (RefSeq) beta-1,4-galactosyltransferase 3 isoform X1 [K07968; EC 2.4.1.90, 2.4.1.38, 2.4.1.-]
- si:dkey-199f5.8 (137891670): (RefSeq) beta-1,4-galactosyltransferase 3 [K07968; EC 2.4.1.90, 2.4.1.38, 2.4.1.-]
- chst10 (137879160): carbohydrate 3-sulfotransferase 10 [K09674; EC 2.8.2.-]
- b3gat2 (137885028): (RefSeq) galactosylgalactosylxylosylprotein 3-beta-glucuronosyltransferase 2 [K10157; EC 2.4.1.135]

This pathway is Mannose type O-glycan biosynthesis - Cebidichthys violaceus (monkeyface prickleback).
KEGG pathway cve00515
Class: Metabolism > Glycan biosynthesis and metabolism

## Modules complete in this genome
- O-glycan biosynthesis, mannose type (core M3) (M00872)
